Pathway: Exopolysaccharide biosynthesis - Halalkaliarchaeum desulfuricum
KEGG pathway hdf00543
Organism: Halalkaliarchaeum desulfuricum (Prokaryotes > Archaea > Methanobacteriota > Halalkaliarchaeum)
Projected from a reference pathway through KEGG orthologs, so not all of it need apply to this organism.
Class: Metabolism > Glycan biosynthesis and metabolism

Genes:
* cysE (AArcSl_2084): serine O-acetyltransferase [K00640; EC 2.3.1.30]
